Organism: Algoriphagus kandeliae. Proteins placed by automatic annotation (unreviewed entries).

Sub-pathway: IMP from 5-formamido-1-(5-phospho-D-ribosyl)imidazole-4-carboxamide
Step 1 of 1: IMP cyclohydrolase (EC 3.5.4.10); phosphoribosylaminoimidazolecarboxamide formyltransferase (EC 2.1.2.3). Genes: purH (E4S40_12885, A0A4Y9QKB9)
  IMP + H2O = 5-formamido-1-(5-phospho-D-ribosyl)imidazole-4-carboxamide [RHEA:18445]
  (6R)-10-formyltetrahydrofolate + 5-amino-1-(5-phospho-beta-D-ribosyl)imidazole-4-carboxamide = 5-formamido-1-(5-phospho-D-ribosyl)imidazole-4-carboxamide + (6S)-5,6,7,8-tetrahydrofolate [RHEA:22192]

Sub-pathway: N(1)-(5-phospho-D-ribosyl)glycinamide from 5-phospho-alpha-D-ribose 1-diphosphate
Step 2 of 2: phosphoribosylamine--glycine ligase (EC 6.3.4.13). Genes: purD (E4S40_12770, A0A4Y9QQ93)
  5-phospho-beta-D-ribosylamine + glycine + ATP = N(1)-(5-phospho-beta-D-ribosyl)glycinamide + ADP + phosphate + H(+) [RHEA:17453]

Sub-pathway: N(2)-formyl-N(1)-(5-phospho-D-ribosyl)glycinamide from N(1)-(5-phospho-D-ribosyl)glycinamide (10-formyl THF route)
Step 1 of 1: phosphoribosylglycinamide formyltransferase 1 (EC 2.1.2.2). Genes: purN (E4S40_12865, A0A4Y9QLM0)
  N(1)-(5-phospho-beta-D-ribosyl)glycinamide + (6R)-10-formyltetrahydrofolate = N(2)-formyl-N(1)-(5-phospho-beta-D-ribosyl)glycinamide + (6S)-5,6,7,8-tetrahydrofolate + H(+) [RHEA:15053]

Sub-pathway: 5-amino-1-(5-phospho-D-ribosyl)imidazole from N(2)-formyl-N(1)-(5-phospho-D-ribosyl)glycinamide
Step 1 of 2: phosphoribosylformylglycinamidine synthase (EC 6.3.5.3). Genes: purL (E4S40_10010, A0A4Y9QT62)
  N(2)-formyl-N(1)-(5-phospho-beta-D-ribosyl)glycinamide + L-glutamine + ATP + H2O = 2-formamido-N(1)-(5-O-phospho-beta-D-ribosyl)acetamidine + L-glutamate + ADP + phosphate + H(+) [RHEA:17129]
Step 2 of 2: phosphoribosylformylglycinamidine cyclo-ligase (EC 6.3.3.1). Genes: E4S40_14610 (A0A4Y9QNQ1)
  2-formamido-N(1)-(5-O-phospho-beta-D-ribosyl)acetamidine + ATP = 5-amino-1-(5-phospho-beta-D-ribosyl)imidazole + ADP + phosphate + H(+) [RHEA:23032]

Sub-pathway: 5-amino-1-(5-phospho-D-ribosyl)imidazole-4-carboxylate from 5-amino-1-(5-phospho-D-ribosyl)imidazole (N5-CAIR route)
Step 1 of 2: 5-(carboxyamino)imidazole ribonucleotide synthase (EC 6.3.4.18). Genes: purK (E4S40_04550, A0A4Y9QWQ3)
  5-amino-1-(5-phospho-beta-D-ribosyl)imidazole + hydrogencarbonate + ATP = 5-carboxyamino-1-(5-phospho-D-ribosyl)imidazole + ADP + phosphate + 2 H(+) [RHEA:19317]
Step 2 of 2: 5-(carboxyamino)imidazole ribonucleotide mutase (EC 5.4.99.18). Genes: purE (E4S40_04545, A0A4Y9QX37)
  5-carboxyamino-1-(5-phospho-D-ribosyl)imidazole + H(+) = 5-amino-1-(5-phospho-D-ribosyl)imidazole-4-carboxylate [RHEA:13193]

Sub-pathway: 5-amino-1-(5-phospho-D-ribosyl)imidazole-4-carboxamide from 5-amino-1-(5-phospho-D-ribosyl)imidazole-4-carboxylate
Step 1 of 2: phosphoribosylaminoimidazolesuccinocarboxamide synthase (EC 6.3.2.6). Genes: purC (E4S40_02470, A0A4Y9R0F5)
  5-amino-1-(5-phospho-D-ribosyl)imidazole-4-carboxylate + L-aspartate + ATP = (2S)-2-[5-amino-1-(5-phospho-beta-D-ribosyl)imidazole-4-carboxamido]succinate + ADP + phosphate + 2 H(+) [RHEA:22628]
Step 2 of 2: adenylosuccinate lyase (EC 4.3.2.2). Genes: purB (E4S40_10565, A0A4Y9QQI5)
  N(6)-(1,2-dicarboxyethyl)-AMP = fumarate + AMP [RHEA:16853]
  (2S)-2-[5-amino-1-(5-phospho-beta-D-ribosyl)imidazole-4-carboxamido]succinate = 5-amino-1-(5-phospho-beta-D-ribosyl)imidazole-4-carboxamide + fumarate [RHEA:23920]

Pathway: IMP biosynthesis via de novo pathway (purine metabolism) in Algoriphagus kandeliae.
